# Protein homeostasis > protein quality control > ribosome-associated chaperone activities > NAC chaperone heterodimer > subunit beta

Organism: Vaccinium macrocarpon
Source: MapMan bin assignment (PLAZA 5.0)

Genes assigned to this bin (2):
- vmacro10388
- vmacro10389

Identifier: 19.1.2.1.2
Parent bin: Protein homeostasis > protein quality control > ribosome-associated chaperone activities > NAC chaperone heterodimer
